Reactions with no subsystem in Ferrimonas marina DSM 16917
Subsystem of EMBL GEMs Ferrimonas marina DSM 16917, a genome-scale metabolic model of Ferrimonas marina DSM 16917. It holds 14 reactions and 12 genes.

1. Cysteine lyase (nadph)
   L-Cysteine + H+ + NADPH → L-Alanine + Hydrogen sulfide + NADP+  (cytosol)
   Genes: WP_067662626.1

2. Biomass reaction
   0.000215957 10-Formyltetrahydrofolate + 0.497466 L-Alanine + 0.000215957 S-Adenosyl-L-methionine + 0.286451 L-Arginine + 0.233442 L-Asparagine + 0.233442 L-Aspartate + 52.4155 ATP + 0.00504062 Calcium + 0.00504062 Chloride + 0.000557809 CoA + 9.68419e-05 Co2+ + 0.129292 CTP + 0.000686609 Cu2+ + 0.0886878 L-Cysteine + 0.0253397 DATP + 0.0261638 DCTP + 0.0261638 DGTP + 0.0253397 DTTP + 0.000215957 FAD + 0.00650293 Fe2+ + 0.00756142 Fe3+ + 0.254849 L-Glutamine + 0.254849 L-Glutamate + 0.59329 Glycine + 0.208303 GTP + 47.0666 H2O + 0.0917461 L-Histidine + 0.281354 L-Isoleucine + 0.189029 Potassium + 0.436303 L-Leucine + 0.332324 L-Lysine + 0.148832 L-Methionine + 0.00840103 Magnesium + 0.000215957 5,10-Methylenetetrahydrofolate + 0.000669178 Mn2+ + 9.68419e-05 Menaquinol 8 + 0.00177318 NAD+ + 0.000432883 NADP+ + 0.179414 L-Phenylalanine + 0.214074 L-Proline + 0.000215957 Pyridoxal 5'-phosphate + 0.000215957 Riboflavin + 0.208977 L-Serine + 0.004201 Sulfate + 0.000215957 5,6,7,8-Tetrahydrofolate + 0.000215957 Thiamine diphosphate + 0.245675 L-Threonine + 0.0550478 L-Tryptophan + 0.133541 L-Tyrosine + 0.0968419 Undecaprenyl-diphospho-N-acetylmuramoyl-(N-acetylglucosamine)-L-ala-D-glu-meso-2,6-diaminopimeloyl-D-ala-D-ala + 0.139553 UTP + 0.409798 L-Valine + 0.000330231 Zinc → 52.2462 ADP + 52.2462 H+ + 52.242 Phosphate + 0.749462 Diphosphate  (cytosol)

3. Flavodoxin reductase (NADPH), EC 1.19.1.1, 1.19.1.
   H+ + NADPH + Flavodoxin (oxidized) - obsolete → NADP+ + Flavodoxin (reduced) - obsolete  (cytosol)
   Genes: WP_067656942.1 and WP_067665950.1

4. Glutaredoxin reductase, EC 1.8.4.2
   Glutaredoxin (oxidized) + 2 Reduced glutathione → Glutaredoxin (reduced) + Oxidized glutathione  (cytosol)
   Genes: WP_067654012.1 or WP_067654244.1 or WP_067658794.1

5. Acetohydroxy acid isomeroreductase, EC 1.1.1.86
   (S)-2-Acetolactate + H+ + NADPH → (R)-2,3-Dihydroxy-3-methylbutanoate + NADP+  (cytosol)
   Genes: WP_067661481.1

6. 3-ketoacyl-CoA thiolase, EC 2.3.1.9
   3-Oxohexanoyl-CoA + CoA → Acetyl-CoA + Butanoyl-CoA  (cytosol)
   Genes: WP_067656921.1 or WP_067663615.1 or WP_067665125.1

7. Hydroxymethylglutaryl CoA synthase (ir), EC 2.3.3.10
   Acetoacetyl-CoA + Acetyl-CoA + H2O → CoA + H+ + Hydroxymethylglutaryl CoA  (cytosol)

8. 3-ketoacyl-CoA thiolase, EC 2.3.1.9
   3-Oxooctanoyl-CoA + CoA → Acetyl-CoA + Hexanoyl-CoA (n-C6:0CoA)  (cytosol)
   Genes: WP_067663615.1 or WP_067665125.1

9. 3-ketoacyl-CoA thiolase, EC 2.3.1.9
   3-Oxodecanoyl-CoA + CoA → Acetyl-CoA + Octanoyl-CoA (n-C8:0CoA)  (cytosol)
   Genes: WP_067663615.1 or WP_067665125.1

10. 3-ketoacyl-CoA thiolase, EC 2.3.1.9
   3-Oxododecanoyl-CoA + CoA → Acetyl-CoA + Decanoyl-CoA (n-C10:0CoA)  (cytosol)
   Genes: WP_067663615.1 or WP_067665125.1

11. 3-ketoacyl-CoA thiolase, EC 2.3.1.9
   3-Oxotetradecanoyl-CoA + CoA → Acetyl-CoA + Dodecanoyl-CoA (n-C12:0CoA)  (cytosol)
   Genes: WP_067663615.1 or WP_067665125.1

12. 3-ketoacyl-CoA thiolase, EC 2.3.1.9
   3-Oxohexadecanoyl-CoA + CoA → Acetyl-CoA + Tetradecanoyl-CoA (n-C14:0CoA)  (cytosol)
   Genes: WP_067663615.1 or WP_067665125.1

13. Succinyldiaminopimelate transaminase, EC 2.6.1.17
   L-Glutamate + N-Succinyl-2-L-amino-6-oxoheptanedioate → 2-Oxoglutarate + N-Succinyl-LL-2,6-diaminoheptanedioate  (cytosol)
   Genes: WP_067665507.1

14. Xylose isomerase, EC 5.3.1.5
   D-Fructose → D-Glucose  (cytosol)
   Genes: WP_067654617.1